L-leucine biosynthesis in Paraburkholderia phytofirmans PsJN

Class: Amino-acid biosynthesis. Proteins placed by automatic annotation (unreviewed entries).

Sub-pathway: L-leucine from 3-methyl-2-oxobutanoate
Step 1 of 4: 2-isopropylmalate synthase (EC 2.3.3.13). Genes: leuA (Bphyt_1333, B2T2D7)
  3-methyl-2-oxobutanoate + acetyl-CoA + H2O = (2S)-2-isopropylmalate + CoA + H(+) [RHEA:21524]
Step 2 of 4: 3-isopropylmalate dehydratase (EC 4.2.1.33). Genes: leuD (Bphyt_2730, B2SY45), leuC (Bphyt_2731, B2SY46), leuD (Bphyt_6848, B2T9N8), leuC (Bphyt_6850, B2T9P0)
  (2R,3S)-3-isopropylmalate = (2S)-2-isopropylmalate [RHEA:32287]
Step 3 of 4: 3-isopropylmalate dehydrogenase (EC 1.1.1.85). Genes: leuB (Bphyt_6847, B2T9N7)
  (2R,3S)-3-isopropylmalate + NAD(+) = 4-methyl-2-oxopentanoate + CO2 + NADH [RHEA:32271]
Step 4 of 4: branched-chain-amino-acid transaminase (EC 2.6.1.42). Genes: ilvE (Bphyt_3280, B2SYD6)
  L-isoleucine + 2-oxoglutarate = (S)-3-methyl-2-oxopentanoate + L-glutamate [RHEA:24801]
  L-valine + 2-oxoglutarate = 3-methyl-2-oxobutanoate + L-glutamate [RHEA:24813]
  L-leucine + 2-oxoglutarate = 4-methyl-2-oxopentanoate + L-glutamate [RHEA:18321]
